Tetrahydrofolate interconversion in Maribellus comscasis

Class: One-carbon metabolism. Proteins placed by automatic annotation (unreviewed entries).

Member: glycine hydroxymethyltransferase (EC 2.1.2.1). Genes: glyA (GM418_24515, A0A6I6K9E4)
  (6R)-5,10-methylene-5,6,7,8-tetrahydrofolate + glycine + H2O = (6S)-5,6,7,8-tetrahydrofolate + L-serine [RHEA:15481]
Member: methylenetetrahydrofolate reductase (NADH) (EC 1.5.1.54); methylenetetrahydrofolate reductase [NAD(P)H] (EC 1.5.1.20). Genes: metF (GM418_14060, A0A6I6JQU0)
  (6S)-5-methyl-5,6,7,8-tetrahydrofolate + NAD(+) = (6R)-5,10-methylene-5,6,7,8-tetrahydrofolate + NADH + H(+) [RHEA:19821]
Member: methylenetetrahydrofolate dehydrogenase (NADP(+)) (EC 1.5.1.5); methenyltetrahydrofolate cyclohydrolase (EC 3.5.4.9). Genes: folD (GM418_04450, A0A6I6JTA8)
  (6R)-5,10-methylene-5,6,7,8-tetrahydrofolate + NADP(+) = (6R)-5,10-methenyltetrahydrofolate + NADPH [RHEA:22812]
  (6R)-5,10-methenyltetrahydrofolate + H2O = (6R)-10-formyltetrahydrofolate + H(+) [RHEA:23700]
